MapMan bin: Coenzyme metabolism > tetrapyrrol biosynthesis > siroheme biosynthesis > sirohydrochlorin ferrochelatase
Species: Capsicum annuum
Database: MapMan bin assignment (PLAZA 5.0)
Identifier: 7.12.3.2
Parent bin: Coenzyme metabolism > tetrapyrrol biosynthesis > siroheme biosynthesis

Genes assigned to this bin (1):
- CAN.G1799.12
